RNA processing > pre-mRNA splicing > U2-type-intron-specific major spliceosome > U2 small nuclear ribonucleoprotein particle (snRNP) > splicing factor 3B complex > component SF3B5
Arabidopsis thaliana, MapMan bin assignment (PLAZA 5.0)

Identifier: 16.2.1.2.4.5
Parent bin: RNA processing > pre-mRNA splicing > U2-type-intron-specific major spliceosome > U2 small nuclear ribonucleoprotein particle (snRNP) > splicing factor 3B complex

Genes assigned to this bin (2):
- AT4G14342 (Splicing factor 3B subunit 5/RDS3 complex subunit 10)
- AT3G23325 (Splicing factor 3B subunit 5/RDS3 complex subunit 10)
